Pathway: O-Antigen nucleotide sugar biosynthesis - Geotalea daltonii
KEGG pathway geo00541
Organism: Geotalea daltonii (Prokaryotes > Bacteria > Thermodesulfobacteriota > Geotalea)
Projected from a reference pathway through KEGG orthologs, so not all of it need apply to this organism.
Class: Metabolism > Glycan biosynthesis and metabolism

The O-antigen is a repetitive glycan polymer with a repeat unit of two to six sugar residues, and comprises the outermost and immunogenic domain of the lipopolysaccharide (map00540). Most of the sugar residues are derived from nucleotide sugars and the genes for their biosynthesis seem to be well conserved among Gram-negative bacterial species. They include UDP-sugars synthesized from Glc-1P via UDP-Glc or from GlcNAc-1P via UDP-GlcNAc, GDP-sugars synthesized from Fru-6P via GDP-Man, and dTDP-sugars and CDP-sugars synthesized from Glc-1P via dTDP-Glc and CDP-Glc, respectively. CMP-sugars are also synthesized from UDP-GlcNAc. The O-antigen nucleotide sugar biosynthesis genes often form gene clusters with glycosyltransferase genes and other processing genes such as for translocation and polymerization.

dTDP-L-Rha biosynthesis, Glc-1P => dTDP-L-Rha (module M00793, complete in this genome)
(1) D-Glucose 1-phosphate => dTDP-glucose. dTTP + D-Glucose 1-phosphate <=> Diphosphate + dTDP-glucose (R02328, EC 2.7.7.24). Catalysed by glucose-1-phosphate thymidylyltransferase: rmlA (Geob_3481).
(2) dTDP-glucose => dTDP-4-oxo-6-deoxy-D-glucose. dTDP-glucose <=> dTDP-4-oxo-6-deoxy-D-glucose + H2O (R06513, EC 4.2.1.46). Catalysed by dTDP-glucose 4,6-dehydratase: rmlB (Geob_1870).
(3) dTDP-4-oxo-6-deoxy-D-glucose <=> dTDP-4-dehydro-beta-L-rhamnose (R06514, EC 5.1.3.13). Catalysed by dTDP-4-dehydrorhamnose 3,5-epimerase: Geob_3480.
(4) dTDP-4-dehydro-beta-L-rhamnose => dTDP-L-rhamnose. dTDP-L-rhamnose + NADP+ <=> dTDP-4-dehydro-beta-L-rhamnose + NADPH + H+ (R02777, EC 1.1.1.133). Catalysed by dTDP-4-dehydrorhamnose reductase: rmlD (Geob_1871), Geob_1457, Geob_2135, Geob_0663.

GDP-D-Rha4N biosynthesis, Fru-6P => GDP-D-Rha4N (module M01006, complete in this genome)
(1) D-Fructose 6-phosphate => D-Mannose 6-phosphate. D-Mannose 6-phosphate <=> D-Fructose 6-phosphate (R00772, EC 5.3.1.8). Catalysed by mannose-6-phosphate isomerase: Geob_1872.
(2) D-Mannose 6-phosphate <=> D-Mannose 1-phosphate (R01818, EC 5.4.2.8). Catalysed by mannose-1-phosphate guanylyltransferase / phosphomannomutase: Geob_1007.
(3) D-Mannose 1-phosphate <=> GDP-mannose. GTP + D-Mannose 1-phosphate <=> Diphosphate + GDP-mannose (R00885, EC 2.7.7.13). Catalysed by mannose-1-phosphate guanylyltransferase: Geob_1874.
(4) GDP-mannose => GDP-4-dehydro-6-deoxy-D-mannose. GDP-mannose <=> GDP-4-dehydro-6-deoxy-D-mannose + H2O (R00888, EC 4.2.1.47). Catalysed by GDPmannose 4,6-dehydratase: gmd (Geob_2121).
(5) GDP-4-dehydro-6-deoxy-D-mannose => GDP-4-amino-4,6-dideoxy-alpha-D-mannose. GDP-4-amino-4,6-dideoxy-alpha-D-mannose + 2-Oxoglutarate <=> GDP-4-dehydro-6-deoxy-D-mannose + L-Glutamate (R10460, EC 2.6.1.102). Catalysed by perosamine synthetase: Geob_2974.

UDP-ManNAcA biosynthesis, UDP-GlcNAc => UDP-ManNAcA (module M01014, complete in this genome)
(1) UDP-N-acetyl-alpha-D-glucosamine <=> UDP-N-acetyl-D-mannosamine (R00420, EC 5.1.3.14). Catalysed by UDP-N-acetylglucosamine 2-epimerase (non-hydrolysing): Geob_2136, Geob_2117, wbjD (Geob_1459).
(2) UDP-N-acetyl-D-mannosamine => UDP-N-acetyl-D-mannosaminouronate. UDP-N-acetyl-D-mannosamine + 2 NAD+ + H2O <=> UDP-N-acetyl-D-mannosaminouronate + 2 NADH + 2 H+ (R03317, EC 1.1.1.336). Catalysed by UDP-N-acetyl-D-mannosaminuronic acid dehydrogenase: Geob_3227.

CDP-Tyv biosynthesis, Glc-1P => CDP-Par => CDP-Tyv (module M01029, partly present)
(1) D-Glucose 1-phosphate <=> CDP-glucose. CTP + D-Glucose 1-phosphate <=> Diphosphate + CDP-glucose (R00956, EC 2.7.7.33). Catalysed by glucose-1-phosphate cytidylyltransferase: ddhA (Geob_2124).
(2) CDP-glucose => CDP-4-dehydro-6-deoxy-D-glucose. CDP-glucose <=> CDP-4-dehydro-6-deoxy-D-glucose + H2O (R02426, EC 4.2.1.45). Catalysed by CDP-glucose 4,6-dehydratase: ddhB (Geob_2125).
(3) CDP-4-dehydro-6-deoxy-D-glucose => CDP-4-dehydro-3,6-dideoxy-D-glucose. CDP-4-dehydro-3,6-dideoxy-D-glucose + NAD+ + H2O <=> CDP-4-dehydro-6-deoxy-D-glucose + NADH + H+ (R03391, EC 1.17.1.1). Catalysed by CDP-4-dehydro-6-deoxyglucose reductase, E1: ddhC (Geob_2126). Alternatively: CDP-4-dehydro-3,6-dideoxy-D-glucose + NADP+ + H2O <=> CDP-4-dehydro-6-deoxy-D-glucose + NADPH + H+ (R03392, EC 1.17.1.1). Catalysed by CDP-4-dehydro-6-deoxyglucose reductase, E1: ddhC.
(4) CDP-4-dehydro-3,6-dideoxy-D-glucose => CDP-3,6-dideoxy-D-glucose. CDP-3,6-dideoxy-D-glucose + NADP+ <=> CDP-4-dehydro-3,6-dideoxy-D-glucose + NADPH + H+ (R04265, EC 1.1.1.342). Catalysed by CDP-paratose synthetase: prt (Geob_2127).
(5) CDP-3,6-dideoxy-D-glucose <=> CDP-3,6-dideoxy-D-mannose (R04266, EC 5.1.3.10). Catalysed by CDP-paratose 2-epimerase: tyv (Geob_2128), Geob_3241.

UDP-L-FucNAc biosynthesis, UDP-GlcNAc => UDP-L-FucNAc (module M00923, partly present)
(1) UDP-N-acetyl-alpha-D-glucosamine => UDP-2-acetamido-2,6-dideoxy-beta-L-arabino-hexos-4-ulose. UDP-N-acetyl-alpha-D-glucosamine <=> UDP-2-acetamido-2,6-dideoxy-beta-L-arabino-hexos-4-ulose + H2O (R09697, EC 4.2.1.115). Catalysed by UDP-N-acetylglucosamine 4,6-dehydratase: wbjB-1 (Geob_1458), wbjB-2 (Geob_2134).
(2) UDP-2-acetamido-2,6-dideoxy-beta-L-arabino-hexos-4-ulose => UDP-2-acetamido-2,6-dideoxy-beta-L-lyxo-4-hexulose. Reaction R12553. No gene is listed for this step.
(3) UDP-2-acetamido-2,6-dideoxy-beta-L-lyxo-4-hexulose => UDP-2-acetamido-2,6-dideoxy-beta-L-talose. Reaction R12552. No gene is listed for this step.
(4) UDP-2-acetamido-2,6-dideoxy-beta-L-talose <=> UDP-N-acetyl-beta-L-fucosamine (R10676, EC 5.1.3.28). Catalysed by UDP-N-acetyl-L-fucosamine synthase: Geob_2136, wbjD.

Further reactions
  UDP-glucose => UDP-glucuronate. UDP-glucose + H2O + 2 NAD+ <=> UDP-glucuronate + 2 NADH + 2 H+ (R00286, EC 1.1.1.22). Catalysed by UDPglucose 6-dehydrogenase: ugd (Geob_2929).
  GDP-4-dehydro-6-deoxy-D-mannose => GDP-L-fucose. GDP-L-fucose + NADP+ <=> GDP-4-dehydro-6-deoxy-D-mannose + NADPH + H+ (R05692, EC 1.1.1.271). Catalysed by GDP-L-fucose synthase: fcl (Geob_2123).
  D-Glucose 1-phosphate <=> UDP-glucose. UTP + D-Glucose 1-phosphate <=> Diphosphate + UDP-glucose (R00289, EC 2.7.7.9). Catalysed by UTP--glucose-1-phosphate uridylyltransferase: galU (Geob_1802).
  N-Acetyl-alpha-D-glucosamine 1-phosphate => UDP-N-acetyl-alpha-D-glucosamine. UTP + N-Acetyl-alpha-D-glucosamine 1-phosphate <=> Diphosphate + UDP-N-acetyl-alpha-D-glucosamine (R00416, EC 2.7.7.23). Catalysed by bifunctional UDP-N-acetylglucosamine pyrophosphorylase / glucosamine-1-phosphate N-acetyltransferase: glmU (Geob_3683).

Other genes on the map
  galE (Geob_0284): UDP-glucose/UDP-N-acetylglucosamine 4-epimerase [K01784; EC 5.1.3.2]
  Geob_2923: UDP-galacturonate 4-epimerase [K08679; EC 5.1.3.6]

Compounds on the reference map, across all species
UDP-glucose; UDP-N-acetyl-alpha-D-glucosamine; UDP-alpha-D-galactose; D-Fructose 6-phosphate; GDP-mannose; D-Glucose 1-phosphate; CMP-N-acetylneuraminate; UDP-glucuronate; UDP-N-acetyl-D-galactosamine; N-Acetylneuraminate; D-Mannose 6-phosphate; GDP-L-fucose; CDP-glucose; UDP-D-galacturonate; D-Mannose 1-phosphate; N-Acetyl-D-mannosamine; dTDP-4-dehydro-beta-L-rhamnose; dTDP-glucose; UDP-N-acetyl-D-mannosamine; CDP-4-dehydro-6-deoxy-D-glucose; GDP-4-dehydro-6-deoxy-D-mannose; CDP-abequose; UDP-L-iduronate; GDP-6-deoxy-D-talose; GDP-6-deoxy-D-mannose; dTDP-6-deoxy-beta-L-talose; dTDP-L-rhamnose; CDP-3,6-dideoxy-D-glucose; CDP-3,6-dideoxy-D-mannose; UDP-alpha-D-galactofuranose; dTDP-4-amino-4,6-dideoxy-D-glucose; CDP-4-dehydro-3,6-dideoxy-D-glucose; dTDP-4-amino-4,6-dideoxy-D-galactose; N-Acetyl-alpha-D-glucosamine 1-phosphate; UDP-N-acetyl-2-amino-2-deoxy-D-glucuronate; UDP-2-acetamido-4-dehydro-2,6-dideoxyglucose; UDP-2-acetamido-4-amino-2,4,6-trideoxy-alpha-D-glucose; dTDP-4-acetamido-4,6-dideoxy-D-glucose; UDP-N-acetyl-D-mannosaminouronate; dTDP-D-fucose; dTDP-4-oxo-6-deoxy-D-glucose; dTDP-3-oxo-6-deoxy-D-glucose; dTDP-3-amino-3,6-dideoxy-D-glucose; UDP-N-acetyl-D-galactosaminuronic acid; CDP-4-dehydro-3,6-dideoxy-D-glucose epimer; CDP-ascarylose; UDP-2,3-diacetamido-2,3-dideoxy-alpha-D-glucuronate; UDP-2,3-diacetamido-2,3-dideoxy-alpha-D-mannuronate; UDP-2-acetamido-2,6-dideoxy-beta-L-arabino-hexos-4-ulose; dTDP-3-amino-3,6-dideoxy-alpha-D-galactopyranose; dTDP-3-dehydro-6-deoxy-alpha-D-galactopyranose; UDP-4-amino-4,6-dideoxy-N-acetyl-beta-L-altrosamine; UDP-2,4-bis(acetamido)-2,4,6-trideoxy-beta-L-altropyranose; 2,4-Bis(acetamido)-2,4,6-trideoxy-beta-L-altropyranose; Pseudaminic acid; CMP-pseudaminic acid; dTDP-3-acetamido-3,6-dideoxy-alpha-D-galactopyranose; UDP-2-acetamido-3-amino-2,3-dideoxy-alpha-D-glucuronate; UDP-2-acetamido-2-deoxy-alpha-D-ribo-hex-3-uluronate; dTDP-4-acetamido-4,6-dideoxy-alpha-D-galactose; GDP-4-dehydro-3,6-dideoxy-alpha-D-mannose; GDP-beta-L-colitose; GDP-4-amino-4,6-dideoxy-alpha-D-mannose; GDP-4-acetamido-4,6-dideoxy-alpha-D-mannose; dTDP-alpha-D-fucofuranose; UDP-2-acetamido-2,6-dideoxy-beta-L-talose; UDP-2-acetamido-2,6-dideoxy-beta-L-lyxo-4-hexulose; UDP-N-acetyl-beta-L-fucosamine; UDP-2-acetamido-2-deoxy-alpha-D-galacturonamide; UDP-2,3-dideoxy-2-acetamido-3-acetamidino-alpha-D-mannuronic acid; UDP-2-acetamido-4-(D-alanylamino)-2,4,6-trideoxy-alpha-D-glucopyranose; UDP-2-acetamido-4-(D-alanylamino)-2,4,6-trideoxy-alpha-D-mannopyranose; 2-Acetamido-4-(D-alanylamino)-2,4,6-trideoxy-D-mannopyranose; 5-N-Acetyl-7-N-(D-alanyl)-legionaminic acid; CMP-5-N-acetyl-7-N-(D-alanyl)-legionaminic acid; UDP-2,4-diacetamido-2,4,6-trideoxy-beta-L-idose; UDP-2,4-diacetamido-2,4,6-trideoxy-beta-L-gulose; 2,4-Diacetamido-2,4,6-trideoxy-beta-L-gulose; 5,7-Diacetamido-3,5,7,9-tetradeoxy-L-glycero-D-galacto-non-2-ulosonic acid; CMP-5,7-diacetamido-3,5,7,9-tetradeoxy-L-glycero-D-galacto-non-2-ulosonic acid; dTDP-3-acetamido-3,6-dideoxy-alpha-D-glucose; UDP-2-acetamido-2,6-dideoxy-beta-L-mannose; UDP-2-acetamido-2,6-dideoxy-beta-L-glucose; UDP-2-acetamido-2,6-dideoxy-alpha-D-galactose; UDP-2-acetamido-2,6-dideoxy-alpha-D-glucose; UDP-2,6-dideoxy-2-acetamidino-beta-L-galactose; UDP-4-amino-4,6-dideoxy-N-acetyl-beta-L-idosamine; GDP-N-formyl-alpha-D-perosamine; UDP-2-acetamido-4-amino-2,4,6-trideoxy-D-galactose; UDP-2-acetamido-2-deoxy-L-altruronic acid

Modules complete in this genome
  CMP-KDO biosynthesis, ribulose-5P => CMP-KDO (M00063)
  dTDP-L-Rha biosynthesis, Glc-1P => dTDP-L-Rha (M00793)
  GDP-L-Fuc biosynthesis, GDP-Man => GDP-L-Fuc (M01016)
  GDP-D-Rha4N biosynthesis, Fru-6P => GDP-D-Rha4N (M01006)
  UDP-ManNAcA biosynthesis, UDP-GlcNAc => UDP-ManNAcA (M01014)

Related pathways
  Amino sugar and nucleotide sugar metabolism
